Organism: Chionis minor. Proteins placed by automatic annotation (unreviewed entries).

Member: ribonucleoside-diphosphate reductase (EC 1.17.4.1). Genes: Rrm1_0 (CHIMIN_R10146, A0A7K7F8P3)
  a 2'-deoxyribonucleoside 5'-diphosphate + [thioredoxin]-disulfide + H2O = a ribonucleoside 5'-diphosphate + [thioredoxin]-dithiol [RHEA:23252]

Pathway: DNA replication (genetic information processing) in Chionis minor.
